Molybdopterin biosynthesis in Methylococcus capsulatus str. Bath

Class: Cofactor biosynthesis. Proteins placed by automatic annotation (unreviewed entries).

Member: molybdopterin synthase (EC 2.8.1.12). Genes: moaE (MCA3055, Q602K8)
  2 [molybdopterin-synthase sulfur-carrier protein]-C-terminal-Gly-aminoethanethioate + cyclic pyranopterin phosphate + H2O = molybdopterin + 2 [molybdopterin-synthase sulfur-carrier protein]-C-terminal Gly-Gly + 2 H(+) [RHEA:26333]
Member: molybdopterin molybdotransferase (EC 2.10.1.1). Genes: moeA (MCA1567, Q608C8)
  adenylyl-molybdopterin + molybdate = Mo-molybdopterin + AMP + H(+) [RHEA:35047]
Member: GTP 3',8-cyclase (EC 4.1.99.22). Genes: moaA (MCA1949, Q606R6)
  GTP + AH2 + S-adenosyl-L-methionine = (8S)-3',8-cyclo-7,8-dihydroguanosine 5'-triphosphate + 5'-deoxyadenosine + L-methionine + A + H(+) [RHEA:49576]
Other members. Genes: moaD (MCA3054, Q602K9), moaB (MCA2156, Q605W8)
